Glycogen biosynthesis in Rhizobium skierniewicense

Class: Glycan biosynthesis. Proteins placed by automatic annotation (unreviewed entries).

Member: glucose-1-phosphate adenylyltransferase (EC 2.7.7.27). Genes: glgC (GGQ73_002084, A0A7W6C8Z3)
  alpha-D-glucose 1-phosphate + ATP + H(+) = ADP-alpha-D-glucose + diphosphate [RHEA:12120]
Member: starch synthase (EC 2.4.1.21). Genes: glgA (GGQ73_002085, A0A7W6CAY5)
  [(1->4)-alpha-D-glucosyl](n) + ADP-alpha-D-glucose = [(1->4)-alpha-D-glucosyl](n+1) + ADP + H(+) [RHEA:18189]
Other members. Genes: glgB (GGQ73_002083, A0A7W6C5J1)
